MapMan bin: Lipid metabolism > lipid trafficking > endoplasmic reticulum-plastid lipid transfer > TGD lipid importer complex > ATPase component TGD3
Species: Quercus lobata
Database: MapMan bin assignment (PLAZA 5.0)
Identifier: 5.8.2.2.3
Parent bin: Lipid metabolism > lipid trafficking > endoplasmic reticulum-plastid lipid transfer > TGD lipid importer complex

Genes assigned to this bin (2):
- QL01p045598
- QL01p045609
